7-cyano-7-deazaguanine biosynthesis in Clostridium acetireducens DSM 10703

Class: Purine metabolism. Proteins placed by automatic annotation (unreviewed entries).

Member: 6-carboxytetrahydropterin synthase (EC 4.1.2.50). Genes: CLOACE_13880 (A0A1E8EYF7)
  7,8-dihydroneopterin 3'-triphosphate + H2O = 6-carboxy-5,6,7,8-tetrahydropterin + triphosphate + acetaldehyde + 2 H(+) [RHEA:27966]
Member: 7-carboxy-7-deazaguanine synthase (EC 4.3.99.3). Genes: queE_2 (CLOACE_13890, A0A1E8EZ74)
  6-carboxy-5,6,7,8-tetrahydropterin + H(+) = 7-carboxy-7-carbaguanine + NH4(+) [RHEA:27974]
Member: 7-cyano-7-deazaguanine synthase (EC 6.3.4.20). Genes: queC (CLOACE_13910, A0A1E8EYG7)
  7-carboxy-7-carbaguanine + NH4(+) + 2 ATP = 7-cyano-7-carbaguanine + 2 AMP + 2 diphosphate + 2 H(+) [RHEA:27982]
